Corynebacterium-Pseudopelargi (paromita98/RECONSTRUCTION-OF-GENOME-SCALE-METABOLIC-MODEL): phosphatidylcholine acyl editing
Organism: Corynebacterium pseudopelargi
33 reactions and 1 gene.

- ATP + CoA + Butyrate → PPi + H+ + AMP + Butyryl-CoA in the cytosol. Butanoate:CoA ligase (AMP-forming) (EC 6.2.1.3), encoded by NZ_CP033898_1_2130584_2132251.
- ATP + CoA + Palmitate → PPi + H+ + AMP + Palmitoyl-CoA in the cytosol. Palmitate:CoA ligase (AMP-forming) (EC 6.2.1.3), encoded by NZ_CP033898_1_2130584_2132251.
- ATP + CoA + fa1 → PPi + AMP + fa1coa in the cytosol. FACOAL140(ISO) (EC 6.2.1.3), encoded by NZ_CP033898_1_2130584_2132251.
- ATP + CoA + fa4 → PPi + AMP + fa4coa in the cytosol. FACOAL150(anteiso) (EC 6.2.1.3), encoded by NZ_CP033898_1_2130584_2132251.
- ATP + CoA + fa3 → PPi + AMP + fa3coa in the cytosol. FACOAL150(ISO) (EC 6.2.1.3), encoded by NZ_CP033898_1_2130584_2132251.
- ATP + CoA + fa6 → PPi + AMP + fa6coa in the cytosol. FACOAL160(ISO) (EC 6.2.1.3), encoded by NZ_CP033898_1_2130584_2132251.
- ATP + CoA + fa12 → PPi + AMP + fa12coa in the cytosol. FACOAL170(anteiso) (EC 6.2.1.3), encoded by NZ_CP033898_1_2130584_2132251.
- ATP + CoA + fa11 → PPi + AMP + fa11coa in the cytosol. FACOAL170(ISO) (EC 6.2.1.3), encoded by NZ_CP033898_1_2130584_2132251.
- ATP + CoA + Myristic acid → PPi + H+ + AMP + Myristoyl-CoA in the cytosol. acyl-coenzyme A ligase (EC 6.2.1.3), encoded by NZ_CP033898_1_2130584_2132251.
- ATP [cytosol] + CoA [cytosol] + H+ [extracellular space] + Decanoate [extracellular space] → PPi [cytosol] + 2 H+ [cytosol] + AMP [cytosol] + Decanoyl-CoA [cytosol]. fatty-acid-CoA ligase (decanoate transport via vectoral Co-A coupling) (EC 6.2.1.3), encoded by NZ_CP033898_1_2130584_2132251.
- ATP [cytosol] + CoA [cytosol] + H+ [extracellular space] + ddca [extracellular space] → PPi [cytosol] + 2 H+ [cytosol] + AMP [cytosol] + Lauroyl-CoA [cytosol]. fatty-acid-CoA ligase (dodecanoate transport via vectoral Co-A coupling) (EC 6.2.1.3), encoded by NZ_CP033898_1_2130584_2132251.
- ATP [cytosol] + CoA [cytosol] + H+ [extracellular space] + Myristic acid [extracellular space] → PPi [cytosol] + 2 H+ [cytosol] + AMP [cytosol] + Myristoyl-CoA [cytosol]. fatty-acid-CoA ligase (tetradecanoate transport via vectoral Co-A coupling) (EC 6.2.1.3), encoded by NZ_CP033898_1_2130584_2132251.
- ATP [cytosol] + CoA [cytosol] + H+ [extracellular space] + tetradecenoate [extracellular space] → PPi [cytosol] + H+ [cytosol] + AMP [cytosol] + Tetradecenoyl-CoA [cytosol]. fatty-acid-CoA ligase (tetradecenoate transport via vectoral Co-A coupling) (EC 6.2.1.3), encoded by NZ_CP033898_1_2130584_2132251.
- ATP [cytosol] + CoA [cytosol] + H+ [extracellular space] + Palmitate [extracellular space] → PPi [cytosol] + 2 H+ [cytosol] + AMP [cytosol] + Palmitoyl-CoA [cytosol]. fatty-acid-CoA ligase (hexadecanoate transport via vectoral Co-A coupling) (EC 6.2.1.3), encoded by NZ_CP033898_1_2130584_2132251.
- ATP [cytosol] + CoA [cytosol] + H+ [extracellular space] + hexadecenoate [extracellular space] → PPi [cytosol] + H+ [cytosol] + AMP [cytosol] + Hexadecenoyl-CoA [cytosol]. fatty-acid-CoA ligase (hexadecenoate transport via vectoral Co-A coupling) (EC 6.2.1.3), encoded by NZ_CP033898_1_2130584_2132251.
- ATP [cytosol] + CoA [cytosol] + H+ [extracellular space] + ocdca [extracellular space] → PPi [cytosol] + 2 H+ [cytosol] + AMP [cytosol] + strcoa [cytosol]. fatty-acid-CoA ligase (octadecanoate transport via vectoral Co-A coupling) (EC 6.2.1.3), encoded by NZ_CP033898_1_2130584_2132251.
- ATP [cytosol] + CoA [cytosol] + H+ [extracellular space] + octadecenoate [extracellular space] → PPi [cytosol] + H+ [cytosol] + AMP [cytosol] + Octadecenoyl-CoA [cytosol]. fatty-acid-CoA ligase (octadecenoate transport via vectoral Co-A coupling) (EC 6.2.1.3), encoded by NZ_CP033898_1_2130584_2132251.
- ATP [cytosol] + CoA [cytosol] + H+ [extracellular space] + Hexanoate [extracellular space] → PPi [cytosol] + 2 H+ [cytosol] + AMP [cytosol] + Hexanoyl-CoA [cytosol]. fatty-acid-CoA ligase (hexanoate transport via vectoral Co-A coupling) (EC 6.2.1.3), encoded by NZ_CP033898_1_2130584_2132251.
- ATP [cytosol] + CoA [cytosol] + H+ [extracellular space] + octanoate [extracellular space] → PPi [cytosol] + 2 H+ [cytosol] + AMP [cytosol] + Octanoyl-CoA [cytosol]. fatty-acid-CoA ligase (octanoate transport via vectoral Co-A coupling) (EC 6.2.1.3), encoded by NZ_CP033898_1_2130584_2132251.
- ATP + CoA + octanoate → PPi + H+ + AMP + Octanoyl-CoA in the cytosol. octanoyl-CoA ligase (EC 6.2.1.3), encoded by NZ_CP033898_1_2130584_2132251.
- ATP + CoA + octadecynoate → PPi + AMP + Octadecynoyl-CoA in the cytosol. fatty-acid--CoA ligase (octadecynoate) (EC 6.2.1.3), encoded by NZ_CP033898_1_2130584_2132251.
- ATP + CoA + ocdca → PPi + H+ + AMP + strcoa in the cytosol. acyl-coenzyme A ligase (EC 6.2.1.3), encoded by NZ_CP033898_1_2130584_2132251.
- ATP + CoA + ddca → PPi + H+ + AMP + Lauroyl-CoA in the cytosol. acyl-coenzyme A ligase (EC 6.2.1.3), encoded by NZ_CP033898_1_2130584_2132251.
- ATP + CoA + Decanoate → PPi + H+ + AMP + Decanoyl-CoA in the cytosol. fatty-acid--CoA ligase (decanoate), peroxisomal (EC 6.2.1.3), encoded by NZ_CP033898_1_2130584_2132251.
- ATP + CoA + Fatty acid (Iso-C16:1) ⇌ PPi + H+ + AMP + Iso-C16:1 CoA in the cytosol. fatty-acid--CoA ligase (Iso-C16:1) (EC 6.2.1.3), encoded by NZ_CP033898_1_2130584_2132251.
- ATP + CoA + Fatty acid (Anteiso-C17:1) ⇌ PPi + H+ + AMP + Anteiso-C17:1 CoA in the cytosol. fatty-acid--CoA ligase (anteiso-C17:1) (EC 6.2.1.3), encoded by NZ_CP033898_1_2130584_2132251.
- ATP + CoA + Fatty acid (Iso-C17:1) ⇌ PPi + H+ + AMP + Iso-C17:1 CoA in the cytosol. fatty-acid--CoA ligase (Iso-C17:1) (EC 6.2.1.3), encoded by NZ_CP033898_1_2130584_2132251.
- ATP + CoA + fa1 → PPi + AMP + Iso-C14:0 CoA in the cytosol. fatty-acid--CoA ligase (Iso-C14:0) (EC 6.2.1.3), encoded by NZ_CP033898_1_2130584_2132251.
- ATP + CoA + fa4 → PPi + AMP + Anteiso-C15:0 CoA in the cytosol. fatty-acid--CoA ligase (anteiso-C15:0) (EC 6.2.1.3), encoded by NZ_CP033898_1_2130584_2132251.
- ATP + CoA + fa3 → PPi + AMP + Iso-C15:0 CoA in the cytosol. fatty-acid--CoA ligase (Iso-C15:0) (EC 6.2.1.3), encoded by NZ_CP033898_1_2130584_2132251.
- ATP + CoA + fa6 → PPi + AMP + Iso-C16:0 CoA in the cytosol. fatty-acid--CoA ligase (Iso-C16:0) (EC 6.2.1.3), encoded by NZ_CP033898_1_2130584_2132251.
- ATP + CoA + fa11 → PPi + AMP + Iso-C17:0 CoA in the cytosol. fatty-acid--CoA ligase (Iso-C17:0) (EC 6.2.1.3), encoded by NZ_CP033898_1_2130584_2132251.
- ATP + CoA + Oleate → PPi + H+ + AMP + cis-octadec-9-enoyl-coa in the cytosol. acyl coa transferase (c18:1(c9)) (EC 6.2.1.3), encoded by NZ_CP033898_1_2130584_2132251.